One subsystem of EMBL GEMs Kosmotoga arenicorallina S304, a genome-scale metabolic model of Kosmotoga arenicorallina S304: 18 reactions and 7 genes.
The model file names no subsystems; reactions are grouped by the subsystem or pathway that their identifiers have in BiGG, VMH, KEGG or MetaCyc, so a group may be only a fragment of its pathway.

1. Adenosylhomocysteinase, EC 3.3.1.1
   S-Adenosyl-L-homocysteine + H2O <=> Adenosine + L-Homocysteine  (cytosol)

2. Methionine synthase, EC 2.1.1.13
   5-Methyltetrahydrofolate + L-Homocysteine => H+ + L-Methionine + 5,6,7,8-Tetrahydrofolate  (cytosol)
   Genes: WP_068345845.1

3. Methionine adenosyltransferase, EC 2.5.1.6
   ATP + H2O + L-Methionine => S-Adenosyl-L-methionine + Phosphate + Diphosphate  (cytosol)
   Genes: WP_068347795.1

4. Methionine g lyase, EC 4.4.1.11
   H2O + L-Methionine => 2-Oxobutanoate + Ammonium + Methanethiol  (cytosol)
   Genes: WP_068348300.1

5. Methionine oxidation (spontaneous)
   Hydrogen peroxide + L-Methionine => H2O + L-Methionine Sulfoxide  (cytosol)
   Genes: none (spontaneous)

6. L-methionine-S-oxide reductase, EC 1.8.4.14
   L-Methionine Sulfoxide + Reduced thioredoxin => H2O + L-Methionine + Oxidized thioredoxin  (cytosol)
   Genes: WP_068348122.1

7. Methionine oxidation 2 (spontaneous)
   Hydrogen peroxide + L-Methionine => H2O + L-methionine-R-sulfoxide  (cytosol)
   Genes: none (spontaneous)

8. L-methionine-R-sulfoxide reductase, EC 1.8.4.14
   L-methionine-R-sulfoxide + Reduced thioredoxin => H2O + L-Methionine + Oxidized thioredoxin  (cytosol)
   Genes: WP_068348122.1

9. S-adenosylhomocysteine nucleosidase, EC 3.2.2.9
   S-Adenosyl-L-homocysteine + H2O => Adenine + S-Ribosyl-L-homocysteine  (cytosol)
   Genes: WP_068345198.1

10. Homoserine O trans acetylase, EC 2.3.1.31
   Acetyl-CoA + L-Homoserine <=> Coenzyme A + O Acetyl L homoserine  (cytosol)
   Genes: WP_068348300.1

11. O acetylhomoserine  thiol  lyase, EC 2.5.1.49
   Hydrogen sulfide + O Acetyl L homoserine => Acetate + H+ + L-Homocysteine  (cytosol)
   Genes: WP_068348300.1

12. Metb1, EC 2.5.1.48
   L-Cysteine + O Acetyl L homoserine => Acetate + L-Cystathionine + H+  (cytosol)
   Genes: WP_068348172.1 or WP_068348300.1

13. Cystathionine g lyase, EC 4.4.1.1
   L-Cystathionine + H2O => 2-Oxobutanoate + L-Cysteine + Ammonium  (cytosol)
   Genes: WP_068348300.1

14. O-succinylhomoserine lyase (L-cysteine), EC 2.5.1.48
   L-Cysteine + O-Succinyl-L-homoserine => L-Cystathionine + H+ + Succinate  (cytosol)
   Genes: WP_068348172.1 or WP_068348300.1

15. Cystathionine b-lyase, EC 4.4.1.8
   L-Cystathionine + H2O => L-Homocysteine + Ammonium + Pyruvate  (cytosol)
   Genes: WP_068345258.1

16. Homoserine O-succinyltransferase, EC 2.3.1.46
   L-Homoserine + Succinyl-CoA => Coenzyme A + O-Succinyl-L-homoserine  (cytosol)

17. O-succinylhomoserine lyase (H2S), EC 2.5.1.48
   Hydrogen sulfide + O-Succinyl-L-homoserine => H+ + L-Homocysteine + Succinate  (cytosol)
   Genes: WP_068348172.1 or WP_068348300.1

18. O succinylhomoserine lyase  elimination   reversible, EC 4.2.99.9
   H2O + O-Succinyl-L-homoserine => 2-Oxobutanoate + H+ + Ammonium + Succinate  (cytosol)
   Genes: WP_068348172.1 or WP_068348300.1

Subsystem: Methionine Metabolism